# Lysine biosynthesis - Methylobacterium oryzae
KEGG pathway mor00300
Organism: Methylobacterium oryzae (Prokaryotes > Bacteria > Alphaproteobacteria > Methylobacterium)
The steps and any description are KEGG's general ones. This genome's genes are matched to them by orthology.
Class: Metabolism > Amino acid metabolism

Lysine biosynthesis, succinyl-DAP pathway, aspartate => lysine (module M00016, complete in this genome)
1. L-Aspartate => 4-Phospho-L-aspartate. ATP + L-Aspartate <=> ADP + 4-Phospho-L-aspartate (R00480, EC 2.7.2.4). Catalysed by aspartate kinase: MOC_0138.
2. 4-Phospho-L-aspartate => L-Aspartate 4-semialdehyde. L-Aspartate 4-semialdehyde + Orthophosphate + NADP+ <=> 4-Phospho-L-aspartate + NADPH + H+ (R02291, EC 1.2.1.11). Catalysed by aspartate-semialdehyde dehydrogenase: asd (MOC_0124).
3. L-Aspartate 4-semialdehyde => (2S,4S)-4-Hydroxy-2,3,4,5-tetrahydrodipicolinate. L-Aspartate 4-semialdehyde + Pyruvate <=> (2S,4S)-4-Hydroxy-2,3,4,5-tetrahydrodipicolinate + H2O (R10147, EC 4.3.3.7). Catalysed by 4-hydroxy-tetrahydrodipicolinate synthase: MOC_1237, dapA (MOC_2296), MOC_1905.
4. (2S,4S)-4-Hydroxy-2,3,4,5-tetrahydrodipicolinate => 2,3,4,5-Tetrahydrodipicolinate. 2,3,4,5-Tetrahydrodipicolinate + NAD+ + H2O <=> (2S,4S)-4-Hydroxy-2,3,4,5-tetrahydrodipicolinate + NADH + H+ (R04198, EC 1.17.1.8). Catalysed by 4-hydroxy-tetrahydrodipicolinate reductase: dapB (MOC_0116). Alternatively: 2,3,4,5-Tetrahydrodipicolinate + NADP+ + H2O <=> (2S,4S)-4-Hydroxy-2,3,4,5-tetrahydrodipicolinate + NADPH + H+ (R04199, EC 1.17.1.8). Catalysed by 4-hydroxy-tetrahydrodipicolinate reductase: dapB.
5. 2,3,4,5-Tetrahydrodipicolinate => N-Succinyl-2-L-amino-6-oxoheptanedioate. Succinyl-CoA + 2,3,4,5-Tetrahydrodipicolinate + H2O <=> CoA + N-Succinyl-2-L-amino-6-oxoheptanedioate (R04365, EC 2.3.1.117). Catalysed by 2,3,4,5-tetrahydropyridine-2,6-dicarboxylate N-succinyltransferase: dapD (MOC_4806).
6. N-Succinyl-2-L-amino-6-oxoheptanedioate <=> N-Succinyl-LL-2,6-diaminoheptanedioate. N-Succinyl-LL-2,6-diaminoheptanedioate + 2-Oxoglutarate <=> N-Succinyl-2-L-amino-6-oxoheptanedioate + L-Glutamate (R04475, EC 2.6.1.17). Catalysed by acetylornithine/N-succinyldiaminopimelate aminotransferase: MOC_2744; N-succinyldiaminopimelate aminotransferase: MOC_4985.
7. N-Succinyl-LL-2,6-diaminoheptanedioate => LL-2,6-Diaminoheptanedioate. N-Succinyl-LL-2,6-diaminoheptanedioate + H2O <=> Succinate + LL-2,6-Diaminoheptanedioate (R02734, EC 3.5.1.18). Catalysed by succinyl-diaminopimelate desuccinylase: dapE (MOC_3533).
8. LL-2,6-Diaminoheptanedioate <=> meso-2,6-Diaminoheptanedioate (R02735, EC 5.1.1.7). Catalysed by diaminopimelate epimerase: dapF (MOC_5903).
9. meso-2,6-Diaminoheptanedioate => L-Lysine. meso-2,6-Diaminoheptanedioate <=> L-Lysine + CO2 (R00451, EC 4.1.1.20). Catalysed by diaminopimelate decarboxylase: lysA (MOC_4652).

Further reactions
- meso-2,6-Diaminoheptanedioate => UDP-N-acetylmuramoyl-L-alanyl-gamma-D-glutamyl-meso-2,6-diaminopimelate. ATP + UDP-N-acetylmuramoyl-L-alanyl-D-glutamate + meso-2,6-Diaminoheptanedioate <=> ADP + Orthophosphate + UDP-N-acetylmuramoyl-L-alanyl-gamma-D-glutamyl-meso-2,6-diaminopimelate (R02788, EC 6.3.2.13). Catalysed by UDP-N-acetylmuramoyl-L-alanyl-D-glutamate--2,6-diaminopimelate ligase: MOC_2790.
- UDP-N-acetylmuramoyl-L-alanyl-gamma-D-glutamyl-meso-2,6-diaminopimelate => UDP-N-acetylmuramoyl-L-alanyl-D-glutamyl-6-carboxy-L-lysyl-D-alanyl-D-alanine. ATP + UDP-N-acetylmuramoyl-L-alanyl-gamma-D-glutamyl-meso-2,6-diaminopimelate + D-Alanyl-D-alanine <=> ADP + Orthophosphate + UDP-N-acetylmuramoyl-L-alanyl-D-glutamyl-6-carboxy-L-lysyl-D-alanyl-D-alanine (R04617, EC 6.3.2.10). Catalysed by UDP-N-acetylmuramoyl-tripeptide--D-alanyl-D-alanine ligase: MOC_2789.
- L-Homoserine <=> L-Aspartate 4-semialdehyde. L-Homoserine + NAD+ <=> L-Aspartate 4-semialdehyde + NADH + H+ (R01773, EC 1.1.1.3). Catalysed by homoserine dehydrogenase: MOC_3286.
- L-Homoserine <=> L-Aspartate 4-semialdehyde. L-Homoserine + NADP+ <=> L-Aspartate 4-semialdehyde + NADPH + H+ (R01775, EC 1.1.1.3). Catalysed by homoserine dehydrogenase: MOC_3286.

Modules complete in this genome
- Lysine biosynthesis, succinyl-DAP pathway, aspartate => lysine (M00016)
